# Araip.R4F69 targets

Organism: Arachis ipaensis
Source: PlantRegMap
Method: promoter motif matches that lie in conserved elements or pass the FunTFBS conservation filter

Targets with a functional binding site (FunTFBS) (33):
Araip.0DH7Y Araip.0X1KS Araip.10U6A Araip.2179M Araip.23WVH Araip.4J5ZZ Araip.54WFE Araip.5XB02 Araip.7Y4EB Araip.8C3IU Araip.B5DCI Araip.B7MSZ Araip.DQI4G Araip.EZI68 Araip.F59A9 Araip.GJ91G Araip.H0SLK Araip.HL225 Araip.I0Q70 Araip.K3LML Araip.K8H4V Araip.KV1LB Araip.MUB3E Araip.NE3RP Araip.RXS17
Araip.S7WEN Araip.TU273 Araip.TW3ES Araip.V6DM9 Araip.Y8RPI Araip.YIH0B Araip.Z1DZY Araip.Z2S9D

Targets with a motif in a conserved element (304):
Araip.08NIQ, Araip.0D8F4, Araip.0E8VY, Araip.0GZ9E, Araip.0U7X2, Araip.0W4C0, Araip.10FU5, Araip.14D4T, Araip.15I1Q, Araip.16NHL, Araip.179L2, Araip.17DMG, Araip.188YM, Araip.191GY, Araip.1S2UY, Araip.20IHP, Araip.23CWA, Araip.2D6F9, Araip.2G0E8, Araip.2J5XB, Araip.2LZ3A, Araip.2M1DM, Araip.2U2B9, Araip.2WD0G, Araip.32VY0,
Araip.38GSB, Araip.39E6W, Araip.3C7F6, Araip.3GQ6X, Araip.3H65R, Araip.3P0PJ, Araip.3UU93, Araip.44J8X, Araip.45CYE, Araip.45KKN, Araip.48FMM, Araip.4G9JR, Araip.4I0AH, Araip.4IT76, Araip.4Q8UK, Araip.4U0PF, Araip.4UU7U, Araip.4Y5NV, Araip.4YR0R, Araip.51VQE, Araip.53HU3, Araip.5A10X, Araip.5D56G, Araip.60DVD, Araip.60VMW,
Araip.61CYX, Araip.6338K, Araip.63SUV, Araip.646Z6, Araip.65G3L, Araip.67CNA, Araip.67KBG, Araip.6I2WZ, Araip.6K2AJ, Araip.6MZ14, Araip.6Q5LU, Araip.714HW, Araip.73735, Araip.74257, Araip.74J1S, Araip.75ZKC, Araip.76DPT, Araip.7FF6A, Araip.7M3FG, Araip.7X2IA, Araip.7YZ85, Araip.831BQ, Araip.84AZS, Araip.85ZXV, Araip.887KB,
Araip.8A8CL, Araip.8AK2V, Araip.8QN6W, Araip.8U7AE, Araip.91DYU, Araip.92TT8, Araip.93ESC, Araip.987U1, Araip.9J3NW, Araip.9J5CP, Araip.9ND7T, Araip.9W6SR, Araip.9Y2H9, Araip.A01I6, Araip.A7VQW, Araip.A8Y20, Araip.A9ERB, Araip.ABI5J, Araip.AJL31, Araip.AY6FQ, Araip.B4LS2, Araip.B4S6A, Araip.B5M84, Araip.BH0CH, Araip.BY68W,
Araip.BZ0SY, Araip.C1B8C, Araip.C3C6J, Araip.C7RM4, Araip.CAI3H, Araip.CH6PZ, Araip.CI38D, Araip.CM2L7, Araip.CT3ZS, Araip.CYD8C, Araip.D2NG2, Araip.D50ES, Araip.D5EUA, Araip.D5Q74, Araip.D6MSX, Araip.D6Q60, Araip.D84AH, Araip.DAG84, Araip.DH2TG, Araip.DH4JX, Araip.DT1IR, Araip.DV2WW, Araip.E0GHH, Araip.E2793, Araip.E2CSQ,
Araip.E7307, Araip.E7HBP, Araip.E9N2X, Araip.E9VC4, Araip.EC11J, Araip.EFH12, Araip.EM257, Araip.ER1BZ, Araip.EX3UF, Araip.F02DS, Araip.F0NNJ, Araip.F42I9, Araip.F4UUL, Araip.F79W8, Araip.F7L5Y, Araip.FB7A7, Araip.FI70A, Araip.FL5I2, Araip.FT6YV, Araip.FW1VE, Araip.G3NMG, Araip.G9LAW, Araip.GEG2J, Araip.GFX1J, Araip.GU48U,
Araip.GWA4Z, Araip.GX3JF, Araip.GXP3N, Araip.H2BLK, Araip.H4Q41, Araip.H8S62, Araip.H9ZRK, Araip.HJ7F1, Araip.HL0YC, Araip.HL1JU, Araip.I6EYC, Araip.I76QW, Araip.I8DQ8, Araip.II3JP, Araip.INZ08, Araip.IYZ0E, Araip.IZN1K, Araip.J3WHP, Araip.J4QR2, Araip.J5K4P, Araip.J6DER, Araip.J97JQ, Araip.JA7E6, Araip.JB20R, Araip.JC1XE,
Araip.JPG9U, Araip.JZJ9I, Araip.K33N8, Araip.K4VGI, Araip.K5R5A, Araip.K5Y7B, Araip.K8FHN, Araip.K95FG, Araip.KA3T9, Araip.KF4YH, Araip.KJZ02, Araip.KLR8M, Araip.KNL8J, Araip.KQ6XY, Araip.KR1CX, Araip.KUX8J, Araip.KXM2M, Araip.KY5AZ, Araip.L2WGT, Araip.LCP2B, Araip.LKU3G, Araip.LLM6Y, Araip.M0RYJ, Araip.M33P0, Araip.M9QUH,
Araip.MAR0Q, Araip.MC5NI, Araip.MDT5U, Araip.MI54T, Araip.MLI5M, Araip.MR8T6, Araip.MU135, Araip.MXE66, Araip.N8VWZ, Araip.N987A, Araip.NB2RR, Araip.NCE8R, Araip.NRD23, Araip.NUV8F, Araip.NW3CH, Araip.P55C3, Araip.P5GSM, Araip.P9L37, Araip.PBR2C, Araip.PI5NS, Araip.PK1QQ, Araip.PN7Y2, Araip.PP85N, Araip.PU7TT, Araip.PY57V,
Araip.PYH2N, Araip.Q00X2, Araip.Q0VDE, Araip.Q2VGY, Araip.Q40RL, Araip.QDF9I, Araip.QIQ8W, Araip.QK802, Araip.QN6BT, Araip.QP7G7, Araip.R36GC, Araip.RK9DU, Araip.RKM6K, Araip.RL2FG, Araip.RPP1M, Araip.RR8Z5, Araip.RS9ZU, Araip.RV92P, Araip.RW3PC, Araip.RW6GJ, Araip.RZ21P, Araip.S05US, Araip.S3UW2, Araip.SH208, Araip.SH2LK,
Araip.SJU82, Araip.SM5EW, Araip.SUJ0Y, Araip.T2CTI, Araip.T59TA, Araip.T6ICI, Araip.T7WB5, Araip.TA2YD, Araip.TJ3I8, Araip.TWR85, Araip.U7MP3, Araip.U880P, Araip.U9BPI, Araip.UAU44, Araip.UE2ZI, Araip.UI2L6, Araip.UP04B, Araip.UY14D, Araip.UZ3PZ, Araip.V60TX, Araip.V7E0G, Araip.VAX9L, Araip.VBB34, Araip.VE3GE, Araip.VJI16,
Araip.VK2VP, Araip.VT79P, Araip.VXC2G, Araip.W00GH, Araip.W41VB, Araip.WB0T6, Araip.WI5PK, Araip.X6Q8L, Araip.X8XYY, Araip.XJC3R, Araip.XK8YV, Araip.XZ3D1, Araip.Y2RPP, Araip.Y3EN4, Araip.Y4YUV, Araip.Y6A7M, Araip.YFK97, Araip.YGW6K, Araip.YN88K, Araip.YPV1U, Araip.YW7E1, Araip.Z5ZM7, Araip.Z68X5, Araip.Z6NL1, Araip.Z9UVM,
Araip.ZA5NV, Araip.ZTE2E, Araip.ZV0LA, Araip.ZW5EG
